# LOC103324800 targets

Organism: Prunus mume
Source: PlantRegMap
Method: promoter scan with the factor's binding motif, no further support

Genes with the motif in their promoter (332):
LOC103318557, LOC103318673, LOC103318749, LOC103318881, LOC103319023, LOC103319036, LOC103319051, LOC103319406, LOC103319625, LOC103319645, LOC103319840, LOC103319947, LOC103320341, LOC103320353, LOC103320506, LOC103320604, LOC103320606, LOC103320622, LOC103320706, LOC103320812, LOC103320936, LOC103321012, LOC103321080, LOC103321133, LOC103321161,
LOC103321223, LOC103321338, LOC103321341, LOC103321364, LOC103321381, LOC103321433, LOC103321494, LOC103321514, LOC103321546, LOC103321583, LOC103321591, LOC103321648, LOC103321729, LOC103321813, LOC103321923, LOC103322007, LOC103322215, LOC103322224, LOC103322305, LOC103322413, LOC103322558, LOC103322651, LOC103322800, LOC103322986, LOC103323061,
LOC103323135, LOC103323212, LOC103323250, LOC103323279, LOC103323282, LOC103323360, LOC103323432, LOC103323478, LOC103323507, LOC103323561, LOC103323952, LOC103324223, LOC103324274, LOC103324277, LOC103324401, LOC103324455, LOC103324489, LOC103324533, LOC103324554, LOC103324638, LOC103324715, LOC103324765, LOC103324800, LOC103325319, LOC103325349,
LOC103325355, LOC103325396, LOC103325433, LOC103325539, LOC103325559, LOC103325560, LOC103325596, LOC103325642, LOC103325646, LOC103325981, LOC103326022, LOC103326274, LOC103326312, LOC103326317, LOC103326427, LOC103326433, LOC103326673, LOC103326775, LOC103326789, LOC103326790, LOC103326791, LOC103327069, LOC103327085, LOC103327090, LOC103327099,
LOC103327116, LOC103327142, LOC103327175, LOC103327313, LOC103327328, LOC103327424, LOC103327702, LOC103327811, LOC103327849, LOC103327892, LOC103328370, LOC103328415, LOC103328444, LOC103328547, LOC103328669, LOC103328688, LOC103328751, LOC103328910, LOC103329025, LOC103329034, LOC103329154, LOC103329223, LOC103329227, LOC103329351, LOC103329479,
LOC103329525, LOC103329678, LOC103329679, LOC103329793, LOC103329828, LOC103329865, LOC103329949, LOC103329998, LOC103330242, LOC103330259, LOC103330267, LOC103330358, LOC103330446, LOC103330557, LOC103330691, LOC103330739, LOC103330750, LOC103330806, LOC103330848, LOC103330852, LOC103331065, LOC103331084, LOC103331099, LOC103331104, LOC103331210,
LOC103331314, LOC103331616, LOC103331617, LOC103331621, LOC103331708, LOC103331990, LOC103332042, LOC103332053, LOC103332160, LOC103332186, LOC103332237, LOC103332329, LOC103332359, LOC103332409, LOC103332464, LOC103332465, LOC103332706, LOC103332822, LOC103332919, LOC103332971, LOC103333070, LOC103333171, LOC103333214, LOC103333462, LOC103333510,
LOC103333527, LOC103333542, LOC103333744, LOC103333745, LOC103333807, LOC103333919, LOC103333935, LOC103333973, LOC103333998, LOC103334106, LOC103334131, LOC103334135, LOC103334213, LOC103334214, LOC103334228, LOC103334383, LOC103334393, LOC103334417, LOC103334437, LOC103334455, LOC103334571, LOC103334576, LOC103334630, LOC103334631, LOC103334633,
LOC103335057, LOC103335192, LOC103335294, LOC103335295, LOC103335317, LOC103335351, LOC103335358, LOC103335536, LOC103335537, LOC103335799, LOC103335902, LOC103335931, LOC103336114, LOC103336188, LOC103336213, LOC103336271, LOC103336322, LOC103336332, LOC103336336, LOC103336429, LOC103336451, LOC103336673, LOC103336697, LOC103336853, LOC103336982,
LOC103336988, LOC103337022, LOC103337083, LOC103337085, LOC103337086, LOC103337111, LOC103337219, LOC103337417, LOC103337688, LOC103337722, LOC103337729, LOC103337836, LOC103337862, LOC103337906, LOC103337961, LOC103338114, LOC103338221, LOC103338368, LOC103338380, LOC103338400, LOC103338554, LOC103338586, LOC103338732, LOC103338744, LOC103338892,
LOC103338958, LOC103339146, LOC103339171, LOC103339172, LOC103339384, LOC103339603, LOC103339687, LOC103339799, LOC103339835, LOC103339842, LOC103339914, LOC103339978, LOC103340015, LOC103340081, LOC103340254, LOC103340271, LOC103340531, LOC103340541, LOC103340706, LOC103340878, LOC103340902, LOC103340953, LOC103340958, LOC103340990, LOC103341026,
LOC103341322, LOC103341414, LOC103341513, LOC103341573, LOC103341635, LOC103341729, LOC103341895, LOC103342040, LOC103342136, LOC103342247, LOC103342316, LOC103342342, LOC103342521, LOC103342638, LOC103342672, LOC103342762, LOC103342838, LOC103342938, LOC103343010, LOC103343106, LOC103343389, LOC103343390, LOC103343436, LOC103343456, LOC103343570,
LOC103343643, LOC103343695, LOC103343703, LOC103343778, LOC103343859, LOC103344029, LOC103344097, LOC103344128, LOC103344143, LOC103344147, LOC107880160, LOC107880326, LOC107880500, LOC107880513, LOC107880541, LOC107880645, LOC107880695, LOC107880877, LOC107881002, LOC107881017, LOC107881337, LOC107881426, LOC107881577, LOC107881725, LOC107881744,
LOC107881926, LOC107882065, LOC107882079, TRNAD-GUC, TRNAE-UUC, TRNAL-AAG, TRNAR-CCG
